Organism: Rhinolophus ferrumequinum. Proteins placed by automatic annotation (unreviewed entries).

Sub-pathway: (S)-dihydroorotate from bicarbonate
Step 2 of 3: aspartate carbamoyltransferase (EC 2.1.3.2); carbamoyl-phosphate synthase (glutamine-hydrolyzing) (EC 6.3.5.5); dihydroorotase (EC 3.5.2.3); carbamoyl-phosphate synthase (ammonia) (EC 6.3.4.16); glutaminase (EC 3.5.1.2). Genes: CAD (A0A671F1J7)
  carbamoyl phosphate + L-aspartate = N-carbamoyl-L-aspartate + phosphate + H(+) [RHEA:20013]
  hydrogencarbonate + L-glutamine + 2 ATP + H2O = carbamoyl phosphate + L-glutamate + 2 ADP + phosphate + 2 H(+) [RHEA:18633]
  (S)-dihydroorotate + H2O = N-carbamoyl-L-aspartate + H(+) [RHEA:24296]
  hydrogencarbonate + NH4(+) + 2 ATP = carbamoyl phosphate + 2 ADP + phosphate + 2 H(+) [RHEA:18029]
  L-glutamine + H2O = L-glutamate + NH4(+) [RHEA:15889]

Sub-pathway: orotate from (S)-dihydroorotate (quinone route)
Step 1 of 1: dihydroorotate dehydrogenase (quinone) (EC 1.3.5.2). Genes: DHODH (A0A671EKC0)
  (S)-dihydroorotate + a quinone = orotate + a quinol [RHEA:30187]

Sub-pathway: UMP from orotate
Step 2 of 2: orotidine-5'-phosphate decarboxylase (EC 4.1.1.23); orotate phosphoribosyltransferase (EC 2.4.2.10). Genes: UMPS (A0A671F1H7)
  orotidine 5'-phosphate + H(+) = UMP + CO2 [RHEA:11596]
  orotidine 5'-phosphate + diphosphate = orotate + 5-phospho-alpha-D-ribose 1-diphosphate [RHEA:10380]

Pathway: UMP biosynthesis via de novo pathway (pyrimidine metabolism) in Rhinolophus ferrumequinum.
